Protein biosynthesis > organelle machinery > mitochondrial ribosome > small ribosomal subunit proteome > component mtRPS6
Sorghum bicolor, MapMan bin assignment (PLAZA 5.0)

Identifier: 17.7.1.2.5
Parent bin: Protein biosynthesis > organelle machinery > mitochondrial ribosome > small ribosomal subunit proteome

Genes assigned to this bin (1):
- LOC8079497 (30S ribosomal protein S6)
